mannitol biosynthesis

Organism: Oryza barthii
Source: ObarthiiCyc enzyme list, placed on PMN pathways by enzyme name (computationally predicted pathway/genome database)

Reactions in order:
1. β-D-fructofuranose 6-phosphate <=> D-mannopyranose 6-phosphate (EC 5.3.1.8; MANNPISOM-RXN)
   enzyme: mannose-6-phosphate isomerase, encoded by OBART11G19030, OBART09G08860, OBART01G01810, OBART02G27610
2. D-mannopyranose 6-phosphate + NADPH + H+ => NADP+ + D-mannitol 1-phosphate (EC 1.1.1.224; MANNOSE-6-PHOSPHATE-6-REDUCTASE-RXN)
   enzyme: mannose 6-phosphate reductase, encoded by OBART02G01820
3. H2O + D-mannitol 1-phosphate => phosphate + D-mannitol (EC 3.1.3.22; MANNITOL-1-PHOSPHATASE-RXN)
   enzyme: mannitol-1-phosphatase, encoded by OBART03G23310

Genes (6): OBART11G19030, OBART09G08860, OBART01G01810, OBART02G27610, OBART02G01820, OBART03G23310

Identifier: PWY-3881
Pathway class: Alditol Biosynthesis
Evidence in the reference record: computational

Summary (from the reference record of this pathway):
Mannitol, a six carbon polyol, is the most widely distributed sugar alcohol in nature and has been reported in more than 100 species of vascular plants. Mannitol is known as a 'compatible solute' because its accumulation does not interfere with normal metabolism. High compatible solute concentrations prevent loss of water or balance salt accumulation; however protection may also occur at concentrations too low for significant osmotic effects. It has been suggested that sugar alcohols, because of their water-like hydroxyl groups, may mimic the structure of water and maintain an artificial sphere of hydration around macromolecules. They have also been postulated as scavengers of activated oxygen species preventing peroxidation of lipids and resulting cell damage. In plants, mannitol comprises a significant portion of the soluble carbohydrates in many species. Mannitol synthesis occurs simultaneously with either sucrose synthesis or with raffinose saccharide synthesis. To date no plants have been found that only produce mannitol. Mannitol is a major photosynthetic product and form of transportable carbohydrate comprising 10 to 60% of the soluble carbohydrates. Additionally, mannitol-producing plants exhibit a high degree of salt tolerance. In higher plants, mannitol biosynthesis occurs via the isomerization of fructose-6-phosphate to mannose-6-phosphate which is in turn converted to mannitol-1-phosphate by the NADPH-dependent mannose-6-phosphate reductase, M6PR. The final step of conversion of mannitol-1-phosphate to mannitol is irreversible. Interestingly, transgenic Arabidopsis plants overexpressing Apium graveolens M6PR were shown to produce mannitol but also a mannitol-derivative: 1-O-β-D-glucopyranosyl-D-mannitol (GPM), one of two constituents of the industrial sweetener isomalt. Incidentally, these transgenic plants were also shown to have increased salt-tolerance without any observed phenotypical defects.
